A KEGG organism pathway
Organism: Paracoccus kondratievae (Prokaryotes > Bacteria > Alphaproteobacteria > Paracoccus)
The steps and any description are KEGG's general ones. This genome's genes are matched to them by orthology.

Genes
* pnp (F8A10_11020): polyribonucleotide nucleotidyltransferase [K00962; EC 2.7.7.8]
* ruvC (F8A10_09365): crossover junction endodeoxyribonuclease RuvC [K01159; EC 3.1.21.10]
* F8A10_14055: replicative DNA helicase [K02314; EC 5.6.2.3]
* F8A10_05295: DNA primase [K02316; EC 2.7.7.101]
* polA (F8A10_06725): DNA polymerase I [K02335; EC 2.7.7.7]
* dnaE (F8A10_12530): DNA polymerase III subunit alpha [K02337; EC 2.7.7.7]
* F8A10_17840: DNA polymerase III subunit beta [K02338; EC 2.7.7.7]
* F8A10_05025: DNA polymerase III subunit chi [K02339; EC 2.7.7.7]
* F8A10_11060: DNA polymerase III subunit delta [K02340; EC 2.7.7.7]
* F8A10_03070: DNA polymerase III subunit delta' [K02341; EC 2.7.7.7]
* dnaQ (F8A10_00060): DNA polymerase III subunit epsilon [K02342; EC 2.7.7.7]
* F8A10_09965: DNA polymerase III subunit epsilon [K02342; EC 2.7.7.7]
* F8A10_11770: DNA polymerase III subunit gamma/tau [K02343; EC 2.7.7.7]
* ssb (F8A10_12930): single-strand DNA-binding protein [K03111]
* ssb (F8A10_15990): single-strand DNA-binding protein [K03111]
* ruvA (F8A10_09370): holliday junction DNA helicase RuvA [K03550]
* ruvB (F8A10_09380): Holliday junction branch migration DNA helicase RuvB [K03551; EC 5.6.2.4]
* recA (F8A10_02355): recombination protein RecA [K03553]
* recO (F8A10_17820): DNA repair protein RecO (recombination protein O) [K03584]
* recF (F8A10_17835): DNA replication and repair protein RecF [K03629]
* recN (F8A10_14130): DNA repair protein RecN (Recombination protein N) [K03631]
* recQ (F8A10_10540): DNA helicase RecQ [K03654; EC 5.6.2.4]
* recG (F8A10_05245): ATP-dependent DNA helicase RecG [K03655; EC 5.6.2.4]
* F8A10_06925: AAA family ATPase [K03657; EC 5.6.2.4]
* F8A10_01545: primosomal protein N' [K04066; EC 5.6.2.4]
* recR (F8A10_11780): recombination protein RecR [K06187]
* recJ (F8A10_06875): single-stranded-DNA-specific exonuclease [K07462; EC 3.1.-.-]
* addA (F8A10_11195): double-strand break repair helicase AddA [K16898; EC 5.6.2.4, 3.1.-.-]
* addB (F8A10_11200): double-strand break repair protein AddB [K16899; EC 5.6.2.4, 3.1.-.-]

Name of this pathway: Homologous recombination - Paracoccus kondratievae
KEGG pathway pkd03440
Class: Genetic Information Processing > Replication and repair
